sucrose biosynthesis II

Organism: Ananas comosus
Source: PineappleCyc enzyme list, placed on PMN pathways by enzyme name (computationally predicted pathway/genome database)

Identifier: PWY-7238
Synonyms: sucrose biosynthesis II (from starch degradation intermediates); sucrose biosynthesis II (plant cytosol)
Pathway class: Sucrose Biosynthesis
Linked pathways: maltose -> TRANS-RXN-239 -> starch degradation II; D-glucopyranose -> starch degradation II -> glucose [in] => glucose [out]
Expected taxonomic range: Viridiplantae
Evidence in the reference record: experimental
References: PMID 16661543, 17080591, 20696445, 14996213, 23393426, 16640603, 16980562

Summary (from the reference record of this pathway):
General Background Sucrose is an important disaccharide in plants and plays a major role in moving carbon through the plant via the phloem from "source" tissues such as photosynthesizing leaves to "sink" tissues such as roots [PMID 23393426]. In the light, triose phosphate, the product of photosynthetic carbon fixation, is transported from the chloroplast into the cytoplasm where it is transformed to hexose phosphate by enzymes of the gluconeogenesis pathway. These hexoses are then used in sucrose biosynthesis. However, as shown in this pathway, sucrose is also produced from the degradation of starch reserves using maltose and β-D-glucopyranose exported from the chloroplast [PMID 23393426]. About This Pathway During starch breakdown in the chloroplast, maltose and β-D-glucopyranose are liberated through a cascade of different enzymatic reactions. maltose can then be transported to the cytosol via MEX1 while β-D-glucopyranose can be transported by pGlcT. In the cytosol, the maltose is used by DPE2 to attach glucosyl units to the poorly defined class of compounds referred to as Soluble HeteroGlycans (SHG). This liberates one glucose directly, but PHS2 can also liberate the deposited glucose from SHG in the form of α-D-glucopyranose 1-phosphate [PMID 16980562, 23393426, 16640603]. This can then be used in a series of reactions shared with the other sucrose biosynthesis pathway. Namely, α-D-glucopyranose 1-phosphate can be converted to UDP-α-D-glucose and then sucrose via a sucrose 6F-phosphate intermediate. Meanwhile, the β-D-glucopyranose derived from starch degradation can be converted to β-D-glucose 6-phosphate vias the activity of cytosolic hexokinase. This product can also then be funneled toward the production of α-D-glucopyranose 1-phosphate via the activity of a phosphoglucomutase. There is another enzyme that can form sucrose - EC 2.4.1.13, sucrose synthase. However, the name of this latter enzyme is misleading, since it has been shown that under most physiological conditions it catalyzes a sucrose cleavage reaction, and is thus involved in sucrose degradation (see sucrose degradation II (sucrose synthase)).

Steps:
1. a plant soluble heteroglycan + maltose <=> a plant soluble heteroglycan + D-glucopyranose (EC 2.4.1.25; RXN-14354)
   no enzyme is linked to this step in the database
2. D-glucopyranose + ATP => D-glucopyranose 6-phosphate + ADP + H+ (EC 2.7.1.1, 2.7.1.2; GLUCOKIN-RXN)
   enzyme: hexokinase, encoded by Aco004997, Aco000407, Aco005298, Aco005979, Aco007526, Aco018795, Aco005636, Aco006497, Aco006314, Aco001975
3. D-glucopyranose 6-phosphate <=> α-D-glucopyranose 1-phosphate (EC 5.4.2.2; PHOSPHOGLUCMUT-RXN)
   enzyme: phosphoglucomutase, encoded by Aco008954, Aco029581, Aco018422, Aco017741
4. a plant soluble heteroglycan + phosphate => a plant soluble heteroglycan + α-D-glucopyranose 1-phosphate (EC 2.4.1.1; RXN-14353)
   no enzyme is linked to this step in the database
   follows step 1
5. α-D-glucopyranose 1-phosphate + UTP + H+ <=> UDP-α-D-glucose + diphosphate (EC 2.7.7.64, 2.7.7.9; GLUC1PURIDYLTRANS-RXN)
   no enzyme is linked to this step in the database
   follows step 3
6. α-D-glucose 6-phosphate <=> β-D-fructofuranose 6-phosphate (EC 5.3.1.9; PGLUCISOM-RXN)
   enzyme: glucose-6-phosphate isomerase, encoded by Aco028203, Aco005007, Aco002739, Aco002744, Aco020116
   follows step 2
7. UDP-α-D-glucose + β-D-fructofuranose 6-phosphate => sucrose 6F-phosphate + UDP + H+ (EC 2.4.1.14; SUCROSE-PHOSPHATE-SYNTHASE-RXN)
   enzyme: sucrose phosphate synthase, encoded by Aco007975, Aco030697, Aco017378, Aco008163, Aco013482
   follows step 5
8. sucrose 6F-phosphate + H2O => sucrose + phosphate (EC 3.1.3.24; SUCROSE-PHOSPHATASE-RXN)
   enzyme: sucrose phosphate phosphatase, encoded by Aco007306

Genes (25): Aco004997, Aco000407, Aco005298, Aco005979, Aco007526, Aco018795, Aco005636, Aco006497, Aco006314, Aco001975, Aco008954, Aco029581, Aco018422, Aco017741, Aco028203, Aco005007, Aco002739, Aco002744, Aco020116, Aco007975, Aco030697, Aco017378, Aco008163, Aco013482, Aco007306
